One subsystem of Gemmobacter-aquarius (paromita98/RECONSTRUCTION-OF-GENOME-SCALE-METABOLIC-MODEL), a genome-scale metabolic model of Paragemmobacter aquarius: 6 reactions and 3 genes.

reaction | equation | compartment | EC | gene rule | PMID
(R)-3-Hydroxytetradecanoly-[acyl-carrier-protein]:UDP-N-acetyl-glucosamine 3-O-(3-hydroxytetradecanoyl)transferase | UDP-N-acetylglucosamine + HMA -> UDP-3-O-(beta-hydroxymyristoyl)-N-acetylglucosamine + ACP | cytosol | 2.3.1.129 | NZ_CP028918_1_1963246_1962476 | -
UDP-3-O-[(3R)-3-hydroxymyristoyl]-N-acetylglucosamine amidohydrolase | H2O + UDP-3-O-(beta-hydroxymyristoyl)-N-acetylglucosamine <-> Acetate + UDP-3-O-(beta-hydroxymyristoyl)-D-glucosamine | cytosol | 3.5.1.108 | NZ_CP028918_1_925467_926303 | -
(3R)-3-hydroxymyristoyl-[acyl-carrier protein]:UDP-3-O-[(3R)-3-hydroxymyristoyl]-alpha-D-glucosamine N-acetyltransferase | UDP-3-O-(beta-hydroxymyristoyl)-D-glucosamine + HMA -> H+ + UDP-2,3-bis(3-hydroxytetradecanoyl)glucosamine + ACP | cytosol | 2.3.1.191 | - | -
UDP-2,3-bis[(3R)-3-hydroxymyristoyl]-alpha-D-glucosamine 2,3-bis[(3R)-3-hydroxymyristoyl]-beta-D-glucosaminyl 1-phosphate phosphohydrolase | H2O + UDP-2,3-bis(3-hydroxytetradecanoyl)glucosamine -> 2 H+ + UMP + Lipid X | cytosol | 3.6.1.54 | - | -
UDP-2,3-bis(3-hydroxytetradecanoyl)glucosamine:2,3-bis-(3-hydroxytetradecanoyl)-alpha-D-glucosaminyl-1-phosphate 2,3-bis(3-hydroxytetradecanoyl)-glucosaminyltransferase | UDP-2,3-bis(3-hydroxytetradecanoyl)glucosamine + Lipid X <-> UDP + Lipid A disaccharide | cytosol | 2.4.1.182 | - | -
ATP:2,3,2',3'-tetrakis(3-hydroxytetradecanoyl)-D-glucosaminyl-beta-D-1,6-glucosaminyl-alpha-phosphate 4-O'-phosphotransferase | ATP + Lipid A disaccharide -> H+ + ADP + Lipid IV(A) | cytosol | 2.7.1.130 | NZ_CP028918_1_31658_30699 | -

Subsystem: lipid IVA biosynthesis (H. pylori)